LPS lipid A biosynthesis in Clostridium butyricum E4 str. BoNT E BL5262

Class: Bacterial outer membrane biogenesis. Proteins placed by automatic annotation (unreviewed entries).

Member: UDP-N-acetylglucosamine diphosphorylase (EC 2.7.7.23); glucosamine-1-phosphate N-acetyltransferase (EC 2.3.1.157). Genes: glmU (CLP_4279, C4IML4)
  N-acetyl-alpha-D-glucosamine 1-phosphate + UTP + H(+) = UDP-N-acetyl-alpha-D-glucosamine + diphosphate [RHEA:13509]
  alpha-D-glucosamine 1-phosphate + acetyl-CoA = N-acetyl-alpha-D-glucosamine 1-phosphate + CoA + H(+) [RHEA:13725]
